Starch biosynthesis in Gossypium laxum

Class: Glycan biosynthesis. Proteins placed by automatic annotation (unreviewed entries).

Member: glucose-1-phosphate adenylyltransferase (EC 2.7.7.27). Genes: Golax_017004 (A0A7J8YZ23), Golax_011187 (A0A7J8ZKD8), Golax_002916 (A0A7J9ADW0), Golax_023189 (A0A7J9AZT7)
  alpha-D-glucose 1-phosphate + ATP + H(+) = ADP-alpha-D-glucose + diphosphate [RHEA:12120]
Member: starch synthase (EC 2.4.1.21). Genes: Golax_019203 (A0A7J8Z5I4), Golax_004403 (A0A7J9AK95), Golax_020764 (A0A7J9AKR6), Golax_020959 (A0A7J9ALB8), Golax_001744 (A0A7J9AP88)
  [(1->4)-alpha-D-glucosyl](n) + ADP-alpha-D-glucose = [(1->4)-alpha-D-glucosyl](n+1) + ADP + H(+) [RHEA:18189]
Other members. Genes: Golax_024267 (A0A7J8ZD82), Golax_010259 (A0A7J8ZGX0), Golax_012697 (A0A7J8ZPC3), Golax_006546 (A0A7J9A5N2)
